A KEGG organism pathway
Organism: Massilia antarctica (Prokaryotes > Bacteria > Betaproteobacteria > Massilia)
Derived from the reference map by orthology, which does not show that the pathway is active here.

[Reactions]
* O-1-Alk-1-enyl-2-acyl-sn-glycero-3-phosphoethanolamine => 1-Alkenyl-2-acylglycerol. O-1-Alk-1-enyl-2-acyl-sn-glycero-3-phosphoethanolamine + H2O <=> 1-Alkenyl-2-acylglycerol + Ethanolamine phosphate (R07381, EC 3.1.4.3). Catalysed by phospholipase C: IV454_12025.
* Acylglycerone phosphate => O-Alkylglycerone phosphate. Acylglycerone phosphate + Long-chain alcohol <=> O-Alkylglycerone phosphate + Long-chain acid anion (R04311, EC 2.5.1.26). Catalysed by alkyldihydroxyacetonephosphate synthase: IV454_30210.

[Other genes on the map]
* IV454_06250: phospholipase

Name of this pathway: Ether lipid metabolism - Massilia antarctica
KEGG pathway manc00565
Class: Metabolism > Lipid metabolism
